Fatty acid biosynthesis in Corynebacterium kalinowskii

Class: Lipid metabolism. Proteins placed by automatic annotation (unreviewed entries).

Other members. Genes: acpM (CKALI_03780, A0A6B8VPZ0)
